A KEGG organism pathway
Organism: Halococcus dombrowskii (Prokaryotes > Archaea > Methanobacteriota > Halococcus)
The steps and any description are KEGG's general ones. This genome's genes are matched to them by orthology.

[Reactions]
  D-Glucose 1-phosphate => dTDP-glucose. dTTP + D-Glucose 1-phosphate <=> Diphosphate + dTDP-glucose (R02328, EC 2.7.7.24). Catalysed by glucose-1-phosphate thymidylyltransferase: MUK72_01525, MUK72_01550, MUK72_12620, MUK72_14120; UDP-N-acetylglucosamine diphosphorylase / glucose-1-phosphate thymidylyltransferase / UDP-N-acetylgalactosamine diphosphorylase / glucosamine-1-phosphate N-acetyltransferase / galactosamine-1-phosphate N-acetyltransferase: MUK72_04425.
  dTDP-glucose => dTDP-4-oxo-6-deoxy-D-glucose. dTDP-glucose <=> dTDP-4-oxo-6-deoxy-D-glucose + H2O (R06513, EC 4.2.1.46). Catalysed by dTDP-glucose 4,6-dehydratase: rfbB (MUK72_14110).

The pathway described above: Acarbose and validamycin biosynthesis - Halococcus dombrowskii
KEGG pathway hdo00525
Class: Metabolism > Biosynthesis of other secondary metabolites
